EMBL GEMs Pseudoruegeria marinistellae SF 16: Folate Metabolism
Organism: Pseudoruegeria marinistellae SF 16
15 reactions and 16 genes.
The model file names no subsystems; reactions are grouped by the subsystem or pathway that their identifiers have in BiGG, VMH, KEGG or MetaCyc, so a group may be only a fragment of its pathway.

- 2-Amino-4-hydroxy-6-(erythro-1,2,3-trihydroxypropyl)dihydropteridine triphosphate + 3 H2O → Dihydroneopterin + 2 H+ + 3 Phosphate in the cytosol. Alkaline phosphatase  Dihydroneopterin (EC 3.1.3.1), encoded by WP_068118986.1.
- Glycolaldehyde + H2O + NAD+ → Glycolate + 2 H+ + NADH in the cytosol. Glycolaldehyde dehydrogenase (EC 1.2.1.21), encoded by WP_068108303.1 or WP_068109291.1.
- ATP + 2 Amino 4 hydroxy 6 hydroxymethyl 7 8 dihydropteridine → AMP + H+ + 2 Amino 4 hydroxy 6 hydroxymethyl 7 8 dihydropteridine diphosphate in the cytosol. 2-amino-4-hydroxy-6-hydroxymethyldihydropteridine diphosphokinase, encoded by WP_068118326.1.
- 4-Aminobenzoate + 2 Amino 4 hydroxy 6 hydroxymethyl 7 8 dihydropteridine diphosphate → Dihydropteroate + Diphosphate in the cytosol. Dihydropteroate synthase (EC 2.5.1.15), encoded by WP_068110184.1 or WP_068118326.1.
- 5,10-Methylenetetrahydrofolate + NADP+ ⇌ 5,10-Methenyltetrahydrofolate + NADPH in the cytosol. Methylenetetrahydrofolate dehydrogenase (NADP) (EC 1.5.1.5), encoded by WP_068113971.1 or WP_068116022.1.
- H2O + 5,10-Methenyltetrahydrofolate ⇌ 10-Formyltetrahydrofolate + H+ in the cytosol. Methenyltetrahydrofolate cyclohydrolase (EC 3.5.4.9), encoded by WP_068113971.1 or WP_068116022.1 or WP_068116033.1.
- 10-Formyltetrahydrofolate + H2O → Formate + H+ + 5,6,7,8-Tetrahydrofolate in the cytosol. Formyltetrahydrofolate deformylase (EC 3.5.1.10), encoded by WP_068116975.1.
- ATP + Formate + 5,6,7,8-Tetrahydrofolate → 10-Formyltetrahydrofolate + ADP + Phosphate in the cytosol. Formate-tetrahydrofolate ligase (EC 6.3.4.3), encoded by WP_068116033.1.
- H2O + 5,10-Methenyltetrahydrofolate → 5-Formyltetrahydrofolate + H+ in the cytosol. Tetrahydrofolate aminomethyltransferase (EC 2.1.2.10), encoded by WP_068119182.1.
- 5-Formyltetrahydrofolate + H+ → H2O + 5,10-Methenyltetrahydrofolate in the cytosol. Aminomethyltransferase (EC 2.1.2.10), encoded by WP_068111495.1 or WP_068113960.1 or WP_068114448.1.
- 5-Formyltetrahydrofolate + ATP → ADP + 5,10-Methenyltetrahydrofolate + Phosphate in the cytosol. 5 formethyltetrahydrofolate cyclo ligase (EC 6.3.3.2), encoded by WP_068114448.1.
- 5-Formyltetrahydrofolate + L-Glutamate + H+ → 5,6,7,8-Tetrahydrofolate + N-Formyl-L-glutamate in the cytosol. 5-Formyltetrahydrofolate (EC 2.1.2.5), no gene assigned.
- 2 H+ + 5,10-Methylenetetrahydrofolate + NADH → 5-Methyltetrahydrofolate + NAD+ in the cytosol. 5,10-methylenetetrahydrofolate reductase (NADH) (EC 1.5.1.20), encoded by WP_068114434.1.
- H+ + 5,10-Methylenetetrahydrofolate + NADH → 5-Methyltetrahydrofolate + NAD+ in the cytosol. 5,10-methylenetetrahydrofolate reductase (NADH) (EC 1.5.1.20), encoded by WP_068114434.1.
- 2 H+ + 5,10-Methylenetetrahydrofolate + NADPH → 5-Methyltetrahydrofolate + NADP+ in the cytosol. 5 10 methylenetetrahydrofolatereductase  NADPH (EC 1.5.1.20), encoded by WP_068111674.1 or WP_068116021.1.